AA16G00033 targets
Aethionema arabicum, PlantRegMap

Method: promoter scan with the factor's binding motif, no further support

Genes with the motif in their promoter (224):
AA1016G00002, AA10G00138, AA10G00169, AA10G00212, AA10G00277, AA10G00287, AA10G00352, AA10G00450, AA116G00016, AA118G00043, AA118G00046, AA119G00001, AA119G00015, AA1225G00001, AA123G00018, AA128G00011, AA129G00014, AA12G00065, AA12G00145, AA131G00055, AA136G00005, AA13G00086, AA13G00137, AA1649G00002, AA16G00011,
AA16G00047, AA16G00072, AA176G00003, AA17G00084, AA18G00144, AA19G00003, AA19G00026, AA19G00098, AA19G00242, AA19G00460, AA20G00064, AA20G00065, AA211G00002, AA21G00043, AA21G00060, AA21G00183, AA21G00273, AA21G00433, AA21G00434, AA22G00079, AA235G00002, AA239G00007, AA23G00064, AA245G00013, AA246G00012,
AA25G00015, AA262G00002, AA26G00173, AA26G00512, AA26G00513, AA26G00683, AA26G00755, AA29G00082, AA29G00218, AA30G00046, AA30G00237, AA30G00266, AA30G00369, AA31G00049, AA31G00176, AA31G00196, AA31G00208, AA31G00462, AA31G00463, AA32G00099, AA32G00192, AA32G00251, AA32G00383, AA32G00388, AA32G00493,
AA32G00598, AA32G00677, AA32G00691, AA32G00692, AA32G00693, AA32G00694, AA32G00695, AA32G00696, AA32G00697, AA32G00698, AA32G01002, AA32G01104, AA33G00181, AA33G00282, AA33G00325, AA33G00332, AA33G00346, AA33G00347, AA34G00021, AA34G00022, AA361G00007, AA36G00012, AA36G00013, AA37G00026, AA395G00004,
AA39G00073, AA39G00334, AA39G00403, AA39G00465, AA39G00548, AA39G00744, AA3G00234, AA40G00018, AA40G00131, AA40G00220, AA40G00388, AA40G00463, AA40G00571, AA41G00045, AA428G00002, AA43G00112, AA44G00034, AA44G00039, AA44G00116, AA44G00117, AA44G00118, AA44G00119, AA44G00120, AA44G00121, AA44G00122,
AA44G00123, AA44G00124, AA44G00125, AA44G00126, AA44G00127, AA44G00128, AA44G00129, AA44G00130, AA44G00131, AA44G00327, AA44G00328, AA44G00337, AA44G00445, AA46G00020, AA46G00023, AA47G00018, AA47G00024, AA4G00126, AA53G00059, AA53G00060, AA53G00061, AA53G00062, AA53G00063, AA53G00064, AA53G00065,
AA53G00264, AA53G00265, AA53G00325, AA53G00337, AA53G00375, AA53G00376, AA53G00452, AA53G00549, AA53G00610, AA53G01265, AA53G01365, AA54G00054, AA54G00343, AA56G00034, AA57G00037, AA57G00163, AA57G00181, AA57G00422, AA5G00121, AA5G00157, AA5G00174, AA60G00247, AA60G00262, AA60G00280, AA61G00134,
AA61G00186, AA61G00187, AA61G00198, AA61G00215, AA61G00446, AA61G00599, AA61G00620, AA625G00002, AA62G00006, AA62G00019, AA63G00024, AA63G00026, AA63G00028, AA647G00001, AA65G00051, AA67G00032, AA68G00025, AA6G00093, AA6G00172, AA6G00236, AA70G00029, AA72G00013, AA73G00003, AA73G00016, AA751G00004,
AA75G00004, AA78G00019, AA7G00018, AA7G00077, AA81G00051, AA873G00001, AA87G00177, AA87G00232, AA8G00088, AA8G00127, AA8G00311, AA91G00012, AA93G00038, AA93G00040, AA93G00049, AA93G00052, AA93G00149, AA93G00150, AA93G00255, AA96G00016, AA96G00132, AA9G00047, AA9G00115, AA9G00184
